Organism: Secundilactobacillus kimchicus JCM 15530. Proteins placed by automatic annotation (unreviewed entries).

Member: ribonucleoside-diphosphate reductase (EC 1.17.4.1). Genes: FC96_GL001758 (A0A0R1HMK4), FC96_GL001757 (A0A0R1HNB6)
  a 2'-deoxyribonucleoside 5'-diphosphate + [thioredoxin]-disulfide + H2O = a ribonucleoside 5'-diphosphate + [thioredoxin]-dithiol [RHEA:23252]

Pathway: DNA replication (genetic information processing) in Secundilactobacillus kimchicus JCM 15530.
